One subsystem of 16bestgem Fistulifera solaris, a genome-scale metabolic model of Fistulifera solaris: 3 reactions and 6 genes.

1. phenylalanine-4-hydroxylase
   L-phenylalanine + an N10-formyltetrahydrofolate + dioxygen => 4a-hydroxy-N10-formyltetrahydrofolate + L-tyrosine  (cytosol)
   Genes: (FisN_25Hh196 and FisN_25Lh196) or (FisN_23Lh237 and FisN_23Hh237)

2. 4a-hydroxytetrahydrobiopterin dehydratase
   4a-hydroxy-N10-formyltetrahydrofolate => an N10-formyl-7,8-dihydrofolate + H2O  (cytosol)
   Genes: FisN_25Hh196 and FisN_25Lh196

3. dihydropteridine reductase
   an N10-formyl-7,8-dihydrofolate + NADH + H+ => an N10-formyltetrahydrofolate + NAD+  (cytosol)
   Genes: FisN_13Hh059 and FisN_13Lh059

Subsystem: L-phenylalanine degradation V